O-Antigen nucleotide sugar biosynthesis - Pseudarthrobacter chlorophenolicus
KEGG pathway ach00541
Organism: Pseudarthrobacter chlorophenolicus (Prokaryotes > Bacteria > Actinomycetota > Pseudarthrobacter)
Genes are placed on KEGG's reference pathway by orthology. The organism may not use every step.
Class: Metabolism > Glycan biosynthesis and metabolism

dTDP-L-Rha biosynthesis, Glc-1P => dTDP-L-Rha (module M00793, complete in this genome):
1. D-Glucose 1-phosphate => dTDP-glucose. dTTP + D-Glucose 1-phosphate <=> Diphosphate + dTDP-glucose (R02328, EC 2.7.7.24). Catalysed by glucose-1-phosphate thymidylyltransferase: Achl_2410.
2. dTDP-glucose => dTDP-4-oxo-6-deoxy-D-glucose. dTDP-glucose <=> dTDP-4-oxo-6-deoxy-D-glucose + H2O (R06513, EC 4.2.1.46). Catalysed by dTDP-glucose 4,6-dehydratase: Achl_2411.
3. dTDP-4-oxo-6-deoxy-D-glucose <=> dTDP-4-dehydro-beta-L-rhamnose (R06514, EC 5.1.3.13). Catalysed by dTDP-4-dehydrorhamnose 3,5-epimerase/reductase: Achl_2412.
4. dTDP-4-dehydro-beta-L-rhamnose => dTDP-L-rhamnose. dTDP-L-rhamnose + NADP+ <=> dTDP-4-dehydro-beta-L-rhamnose + NADPH + H+ (R02777, EC 1.1.1.133). Catalysed by dTDP-4-dehydrorhamnose 3,5-epimerase/reductase: Achl_2412.

ADP-LDmanHep biosynthesis, sedoheptulose-7P => ADP-LDmanHep (module M00064, partly present):
1. Sedoheptulose 7-phosphate <=> D-glycero-beta-D-manno-Heptose 7-phosphate (R05645, EC 5.3.1.28). Catalysed by D-sedoheptulose 7-phosphate isomerase: Achl_0570.
2. D-glycero-beta-D-manno-Heptose 7-phosphate => D-glycero-beta-D-manno-Heptose 1,7-bisphosphate. ATP + D-glycero-beta-D-manno-Heptose 7-phosphate <=> ADP + D-glycero-beta-D-manno-Heptose 1,7-bisphosphate (R05646, EC 2.7.1.167). Catalysed by D-beta-D-heptose 7-phosphate kinase / D-beta-D-heptose 1-phosphate adenosyltransferase: Achl_0571, Achl_0574.
3. D-glycero-beta-D-manno-Heptose 1,7-bisphosphate => D-glycero-beta-D-manno-Heptose 1-phosphate. D-glycero-beta-D-manno-Heptose 1,7-bisphosphate + H2O <=> D-glycero-beta-D-manno-Heptose 1-phosphate + Orthophosphate (R05647, EC 3.1.3.82). Catalysed by D-glycero-D-manno-heptose 1,7-bisphosphate phosphatase: Achl_0566.
4. D-glycero-beta-D-manno-Heptose 1-phosphate => ADP-D-glycero-beta-D-manno-heptose. ATP + D-glycero-beta-D-manno-Heptose 1-phosphate <=> Diphosphate + ADP-D-glycero-beta-D-manno-heptose (R05644, EC 2.7.7.70). Catalysed by D-beta-D-heptose 7-phosphate kinase / D-beta-D-heptose 1-phosphate adenosyltransferase: Achl_0571, Achl_0574.
5. ADP-D-glycero-beta-D-manno-heptose => ADP-L-glycero-beta-D-manno-heptose. Reaction R05176. No gene is listed for this step.

UDP-ManNAc3NAcA biosynthesis, UDP-GlcNAc => UDP-ManNAc3NAcA (module M01035, partly present):
1. UDP-N-acetyl-alpha-D-glucosamine => UDP-N-acetyl-2-amino-2-deoxy-D-glucuronate. UDP-N-acetyl-alpha-D-glucosamine + 2 NAD+ + H2O <=> UDP-N-acetyl-2-amino-2-deoxy-D-glucuronate + 2 NADH + 2 H+ (R00421, EC 1.1.1.136). Catalysed by UDP-N-acetyl-D-glucosamine dehydrogenase: Achl_3559.
2. UDP-N-acetyl-2-amino-2-deoxy-D-glucuronate => UDP-2-acetamido-2-deoxy-alpha-D-ribo-hex-3-uluronate. UDP-N-acetyl-2-amino-2-deoxy-D-glucuronate + NAD+ <=> UDP-2-acetamido-2-deoxy-alpha-D-ribo-hex-3-uluronate + NADH + H+ (R10140, EC 1.1.1.335). Catalysed by UDP-N-acetyl-2-amino-2-deoxyglucuronate dehydrogenase: Achl_0779.
3. UDP-2-acetamido-2-deoxy-alpha-D-ribo-hex-3-uluronate => UDP-2-acetamido-3-amino-2,3-dideoxy-alpha-D-glucuronate. Reaction R10141. No gene is listed for this step.
4. UDP-2-acetamido-3-amino-2,3-dideoxy-alpha-D-glucuronate => UDP-2,3-diacetamido-2,3-dideoxy-alpha-D-glucuronate. Acetyl-CoA + UDP-2-acetamido-3-amino-2,3-dideoxy-alpha-D-glucuronate <=> CoA + UDP-2,3-diacetamido-2,3-dideoxy-alpha-D-glucuronate (R10100, EC 2.3.1.201). Catalysed by UDP-2-acetamido-3-amino-2,3-dideoxy-glucuronate N-acetyltransferase: Achl_2425.
5. UDP-2,3-diacetamido-2,3-dideoxy-alpha-D-glucuronate => UDP-2,3-diacetamido-2,3-dideoxy-alpha-D-mannuronate. Reaction R09600. No gene is listed for this step.

GDP-DDmanHep biosynthesis, sedoheptulose-7P => GDP-DDmanHep (module M01028, partly present):
1. Sedoheptulose 7-phosphate <=> D-glycero-alpha-D-manno-Heptose 7-phosphate (R09769, EC 5.3.1.28). Catalysed by D-sedoheptulose 7-phosphate isomerase: Achl_0570.
2. D-glycero-alpha-D-manno-Heptose 7-phosphate => D-glycero-alpha-D-manno-Heptose 1,7-bisphosphate. Reaction R09770. No gene is listed for this step.
3. D-glycero-alpha-D-manno-Heptose 1,7-bisphosphate => D-glycero-alpha-D-manno-Heptose 1-phosphate. D-glycero-alpha-D-manno-Heptose 1,7-bisphosphate + H2O <=> D-glycero-alpha-D-manno-Heptose 1-phosphate + Orthophosphate (R09771, EC 3.1.3.83). Catalysed by D-glycero-D-manno-heptose 1,7-bisphosphate phosphatase: Achl_0566.
4. D-glycero-alpha-D-manno-Heptose 1-phosphate => GDP-D-glycero-alpha-D-manno-heptose. Reaction R09772. No gene is listed for this step.

Further reactions:
* UDP-glucose => UDP-glucuronate. UDP-glucose + H2O + 2 NAD+ <=> UDP-glucuronate + 2 NADH + 2 H+ (R00286, EC 1.1.1.22). Catalysed by UDPglucose 6-dehydrogenase: Achl_1159.
* D-Mannose 1-phosphate <=> GDP-mannose. GTP + D-Mannose 1-phosphate <=> Diphosphate + GDP-mannose (R00885, EC 2.7.7.13). Catalysed by mannose-1-phosphate guanylyltransferase: Achl_1205.
* D-Glucose 1-phosphate <=> UDP-glucose. UTP + D-Glucose 1-phosphate <=> Diphosphate + UDP-glucose (R00289, EC 2.7.7.9). Catalysed by UTP--glucose-1-phosphate uridylyltransferase: Achl_2571, Achl_2907, Achl_2953.
* N-Acetyl-alpha-D-glucosamine 1-phosphate => UDP-N-acetyl-alpha-D-glucosamine. UTP + N-Acetyl-alpha-D-glucosamine 1-phosphate <=> Diphosphate + UDP-N-acetyl-alpha-D-glucosamine (R00416, EC 2.7.7.23). Catalysed by bifunctional UDP-N-acetylglucosamine pyrophosphorylase / glucosamine-1-phosphate N-acetyltransferase: Achl_1287.

Modules complete in this genome:
* dTDP-L-Rha biosynthesis, Glc-1P => dTDP-L-Rha (M00793)
